7-cyano-7-deazaguanine biosynthesis in Liberibacter crescens BT-1

Class: Purine metabolism. Proteins placed by automatic annotation (unreviewed entries).

Member: 6-carboxytetrahydropterin synthase (EC 4.1.2.50). Genes: B488_07620 (L0ET90)
  7,8-dihydroneopterin 3'-triphosphate + H2O = 6-carboxy-5,6,7,8-tetrahydropterin + triphosphate + acetaldehyde + 2 H(+) [RHEA:27966]
Member: 7-carboxy-7-deazaguanine synthase (EC 4.3.99.3). Genes: queE (B488_07020, L0ET36)
  6-carboxy-5,6,7,8-tetrahydropterin + H(+) = 7-carboxy-7-carbaguanine + NH4(+) [RHEA:27974]
Member: 7-cyano-7-deazaguanine synthase (EC 6.3.4.20). Genes: queC (B488_07630, L0EV75)
  7-carboxy-7-carbaguanine + NH4(+) + 2 ATP = 7-cyano-7-carbaguanine + 2 AMP + 2 diphosphate + 2 H(+) [RHEA:27982]
